Protein lipoylation via endogenous pathway in Bacteroides reticulotermitis

Class: Protein modification. Proteins placed by automatic annotation (unreviewed entries).

Sub-pathway: protein N(6)-(lipoyl)lysine from octanoyl-[acyl-carrier-protein]
Step 1 of 2: lipoyl(octanoyl) transferase (EC 2.3.1.181). Genes: lipB (GGR06_002657, A0A840D220)
  octanoyl-[ACP] + L-lysyl-[protein] = N(6)-octanoyl-L-lysyl-[protein] + holo-[ACP] + H(+) [RHEA:17665]
Step 2 of 2: lipoyl synthase (EC 2.8.1.8). Genes: lipA (GGR06_002448, A0A840D854)
  [[Fe-S] cluster scaffold protein carrying a second [4Fe-4S](2+) cluster] + N(6)-octanoyl-L-lysyl-[protein] + 2 oxidized [2Fe-2S]-[ferredoxin] + 2 S-adenosyl-L-methionine + 4 H(+) = [[Fe-S] cluster scaffold protein] + N(6)-[(R)-dihydrolipoyl]-L-lysyl-[protein] + 4 Fe(3+) + 2 hydrogen sulfide + 2 5'-deoxyadenosine + 2 L-methionine + 2 reduced [2Fe-2S]-[ferredoxin] [RHEA:16585]
